Acetyl-CoA biosynthesis in Clostridium tepidiprofundi DSM 19306

Class: Metabolic intermediate biosynthesis. Proteins placed by automatic annotation (unreviewed entries).

Sub-pathway: acetyl-CoA from acetate
Step 1 of 2: acetate kinase (EC 2.7.2.1). Genes: ackA (CLTEP_02900, A0A151B8C2)
  acetate + ATP = acetyl phosphate + ADP [RHEA:11352]
